phaeogem Pylaiella littoralis: ethylmalonyl-CoA pathway
Organism: Pylaiella littoralis
3 reactions and 7 genes.

1. rxn03874
   (3R)-3-hydroxybutanoyl-CoA ⇌ crotonyl-CoA + H2O  (cytosol)
   Genes: P_littoralis_Contig102_35_1

2. acetyl-CoA C-acetyltransferase
   2 acetyl-CoA ⇌ acetoacetyl-CoA + CoA  (cytosol)
   Genes: (P_littoralis_Contig308_5_4) or (P_littoralis_Contig168_84_2) or (P_littoralis_Contig209_10_1) or (P_littoralis_Contig71_67_1) or (P_littoralis_Contig153_4_4)

3. (2R)-ethylmalonyl-CoA CoA-carbonylmutase
   (2R)-ethylmalonyl-CoA → (2S)-methylsuccinyl-CoA  (cytosol)
   Genes: P_littoralis_Contig67_114_1